MapMan bin: Protein homeostasis > ubiquitin-proteasome system > ubiquitin-fold protein conjugation > ubiquitin conjugation (ubiquitylation) > ubiquitin-ligase E3 activities > RING-domain E3 ligase activities > E3 ubiquitin ligase (SNIPER)
Species: Malus domestica
Database: MapMan bin assignment (PLAZA 5.0)
Identifier: 19.2.2.1.4.3.9
Parent bin: Protein homeostasis > ubiquitin-proteasome system > ubiquitin-fold protein conjugation > ubiquitin conjugation (ubiquitylation) > ubiquitin-ligase E3 activities > RING-domain E3 ligase activities

Genes assigned to this bin (2):
- MD13G1071200
- MD16G1071900
